Corynebacterium-Pseudopelargi (paromita98/RECONSTRUCTION-OF-GENOME-SCALE-METABOLIC-MODEL): benzoyl-CoA degradation I (aerobic)
Organism: Corynebacterium pseudopelargi
20 reactions.

reaction | equation | compartment | EC | gene rule | PMID
rxn01451_c0: (S)-3-Hydroxybutanoyl-CoA:NAD+ oxidoreductase | NAD + (S)-3-Hydroxybutyryl-CoA <=> H+ + NADH + Acetoacetyl-CoA | cytosol | 1.1.1.35 | - | -
rxn02181_c0: 3-Hydroxypropionyl-CoA hydro-lyase | 3-Hydroxypropanoyl-CoA <=> H2O + Acrylyl-CoA | cytosol | 4.2.1.116 | - | -
rxn03239_c0: (S)-3-Hydroxyhexadecanoyl-CoA:NAD+ oxidoreductase | NAD + (S)-3-Hydroxyhexadecanoyl-CoA <=> H+ + NADH + 3-Oxopalmitoyl-CoA | cytosol | 1.1.1.35 | - | -
rxn03242_c0: (S)-3-Hydroxydodecanoyl-CoA:NAD+ oxidoreductase | NAD + (S)-3-Hydroxydodecanoyl-CoA <=> H+ + NADH + 3-Oxododecanoyl-CoA | cytosol | 1.1.1.35 | - | -
rxn03244_c0: (S)-Hydroxydecanoyl-CoA:NAD+ oxidoreductase | NAD + (S)-Hydroxydecanoyl-CoA <=> H+ + NADH + 3-Oxodecanoyl-CoA | cytosol | 1.1.1.35 | - | -
rxn03246_c0: (S)-Hydroxyoctanoyl-CoA:NAD+ oxidoreductase | NAD + (S)-Hydroxyoctanoyl-CoA <=> H+ + NADH + 3-Oxooctanoyl-CoA | cytosol | 1.1.1.35 | - | -
rxn03249_c0: (S)-Hydroxyhexanoyl-CoA:NAD+ oxidoreductase | NAD + (S)-Hydroxyhexanoyl-CoA <=> H+ + NADH + 3-Oxohexanoyl-CoA | cytosol | 1.1.1.35 | - | -
rxn03287_c0: 3alpha,7alpha,24-trihydroxy-5beta-cholestanoyl-CoA:NAD+ oxidoreductase | NAD + 3alpha,7alpha,24-Trihydroxy-5beta-cholestanoyl-CoA <=> H+ + NADH + 3alpha,7alpha-Dihydroxy-5beta-24-oxocholestanoyl-CoA | cytosol | 1.1.1.35 | - | -
rxn03289_c0: 3alpha,7alpha,12alpha,24-tetrahydroxy-5beta-cholestanoyl-CoA:NAD+ oxidoreductase | NAD + 3alpha,7alpha,12alpha,24-Tetrahydroxy-5beta-cholestanoyl-CoA <=> H+ + NADH + 3alpha,7alpha,12alpha-Trihydroxy-5beta-24-oxocholestanoyl-CoA | cytosol | 1.1.1.35 | - | -
rxn15495_c0: 3alpha,7alpha,12alpha,24-tetrahydroxy-5beta-cholestanoyl-CoA:NAD+ oxidoreductase | NAD + (24R,25R)-3alpha,7alpha,12alpha,24-Tetrahydroxy-5beta-cholestan-26- oyl-CoA <=> H+ + NADH + 3alpha,7alpha,12alpha-Trihydroxy-5beta-24-oxocholestanoyl-CoA | cytosol | 1.1.1.35 | - | -
rxn03860_c0: (3S)-3-Hydroxyacyl-CoA:NAD+ oxidoreductase | NAD + (Hydroxymethylphenyl)succinyl-CoA <=> H+ + NADH + Benzoylsuccinyl-CoA | cytosol | 1.1.1.35 | - | -
rxn04750_c0: (S)-3-hydroxyacyl-CoA:NAD+ oxidoreductase | H+ + NADH + 3-Oxoadipyl-CoA => NAD + (3S)-3-Hydroxyadipyl-CoA | cytosol | 1.1.1.35 | - | -
rxn06037_c0: (3S)-3-Hydroxyacyl-CoA:NAD+ oxidoreductase | NAD + (S)-3-Hydroxyacyl-CoA <=> H+ + NADH + 3-Oxoacyl-CoA | cytosol | 1.1.1.35 | - | -
rxn06777_c0: (S)-3-Hydroxytetradecanoyl-CoA:NAD+ oxidoreductase | H+ + NADH + 3-Oxotetradecanoyl-CoA => NAD + (S)-3-Hydroxytetradecanoyl-CoA | cytosol | 1.1.1.35 | - | -
rxn07680_c0: rxn07680 | NAD + 3-Hydroxy-OPC8-CoA <=> H+ + NADH + 3-Oxo-OPC8-CoA | cytosol | 1.1.1.35 | - | -
rxn07684_c0: rxn07684 | NAD + 3-Hydroxy-OPC6-CoA <=> H+ + NADH + 3-Oxo-OPC6-CoA | cytosol | 1.1.1.35 | - | -
rxn07688_c0: rxn07688 | NAD + 3-Hydroxy-OPC4-CoA <=> H+ + NADH + 3-Oxo-OPC4-CoA | cytosol | 1.1.1.35 | - | -
rxn07883_c0: 3-hydroxy-5-methylhex-4-enoyl-CoA:NAD+ oxidoreductase | NAD + 3-Hydroxy-5-methylhex-4-enoyl-CoA <=> H+ + NADH + 5-Methyl-3-oxo-4-hexenoyl-CoA | cytosol | 1.1.1.35 | - | -
rxn08700_c0: 3-hydroxyacyl-CoA dehydrogenase (3-oxooctadecanoyl-CoA) | NAD + (S)-3-Hydroxyoctadecanoyl-CoA => H+ + NADH + 3-Oxostearoyl-CoA | cytosol | 1.1.1.35 | - | -
rxn15510_c0: 3-Hydroxy-2-methylpropanoate:NAD+ oxidoreductase | NAD + (2R)-3-hydroxy-2-methylpropanoate <=> H+ + NADH + (2S)-2-methyl-3-oxopropanoate | cytosol | 1.1.1.35 | - | -